2-deoxy-D-ribose 1-phosphate degradation in Rhynchosporium graminicola

Class: Carbohydrate degradation. Proteins placed by automatic annotation (unreviewed entries).

Other members. Genes: RCO7_02530 (A0A1E1JUI4)
